Pyrimidine degradation in Lawsonia intracellularis N343

Genome GCF_000331715.1 (Thermodesulfobacteriota); 2 of 7 orthologous groups present.

- RidA, Enamine deaminase RidA (COG0251; EC 3.5.99.10): LAW_RS07180 (WP_011527397.1, 128 aa)
- NfnB, Malonic semialdehyde reductase (COG0778; EC 1.1.1.298): LAW_RS04645 (WP_015353790.1, 225 aa), LAW_RS06410 (WP_011527254.1, 259 aa)
Not found in this genome: SsuD (COG2141), PncA (COG1335), YdfG (COG4221), RutF (COG1853), UraA (COG2233)
